Organism: Stenotrophomonas acidaminiphila. Proteins placed by automatic annotation (unreviewed entries).

Sub-pathway: L-glutamate 5-semialdehyde from L-glutamate
Step 1 of 2: glutamate 5-kinase (EC 2.7.2.11). Genes: proB (AOT14_16060, A0A0S1AYV2)
  L-glutamate + ATP = L-glutamyl 5-phosphate + ADP [RHEA:14877]
Step 2 of 2: glutamate-5-semialdehyde dehydrogenase (EC 1.2.1.41). Genes: proA (AOT14_16070, A0A0S1AYY7)
  L-glutamate 5-semialdehyde + phosphate + NADP(+) = L-glutamyl 5-phosphate + NADPH + H(+) [RHEA:19541]

Sub-pathway: L-proline from L-glutamate 5-semialdehyde
Step 1 of 1: pyrroline-5-carboxylate reductase (EC 1.5.1.2). Genes: proC (AOT14_10440, A0A0S1AXB5)
  L-proline + NAD(+) = (S)-1-pyrroline-5-carboxylate + NADH + 2 H(+) [RHEA:14105]
  L-proline + NADP(+) = (S)-1-pyrroline-5-carboxylate + NADPH + 2 H(+) [RHEA:14109]

Pathway: L-proline biosynthesis (amino-acid biosynthesis) in Stenotrophomonas acidaminiphila.
